MapMan bin: Cell cycle organisation > cytokinesis > preprophase microtubule organization > mitosis division plane protein (TAN1)
Species: Medicago truncatula
Database: MapMan bin assignment (PLAZA 5.0)
Identifier: 13.4.1.3
Parent bin: Cell cycle organisation > cytokinesis > preprophase microtubule organization

Genes assigned to this bin (2):
- Medtr1g082940
- Medtr7g113510
